Organism: Tripterygium wilfordii
Source: MapMan bin assignment (PLAZA 5.0)

Preinitiation (24):
TWI09G0270 TWI12G0809 TWI12G1429 TWI14G1047 TWI18G1079 TWI31G0652 TWI32G0348 TWI36G0681 TWI38G1047 TWI39G0959 TWI53G0519 TWI53G0792 TWI53G1117 TWI53G1480 TWI63G1117 TWI63G1788 TWI73G0071 TWI73G0468 TWI73G0882 TWI75G0624 TWI75G1405 TWI79G1454 TWI79G1636 TWI81G0920

Initiation (12):
TWI09G0594, TWI12G0849, TWI14G0190, TWI18G0840, TWI34G1817, TWI36G0697, TWI53G0619, TWI73G0774, TWI73G0983, TWI74G0816, TWI75G0138, TWI75G1548

Elongation (28):
TWI77G0302, TWI75G1135, TWI81G1098, TWI60G1154, TWI77G0336, TWI81G0926, TWI32G1012, TWI60G0500, TWI32G0228, TWI56G1436, TWI74G1617, TWI34G1166, TWI31G0153, TWI09G1157, TWI32G1289, TWI60G0010, TWI79G0798, TWI36G1278, TWI31G0245, TWI31G0709, TWI32G1170, TWI81G0104, TWI60G0630, TWI39G0752, TWI75G1109,
TWI31G0565, TWI63G0385, TWI74G0546

Maturation (8):
TWI12G0833, TWI18G0285, TWI23G0233, TWI38G0756, TWI56G0733, TWI63G0081, TWI63G1098, TWI75G1147

Telomere (20):
TWI09G1525, TWI75G0727, TWI74G0209, TWI63G1690, TWI56G0571, TWI38G0076, TWI75G0926, TWI79G0734, TWI79G0413, TWI38G1431, TWI81G0681, TWI31G1035, TWI53G2014, TWI79G0498, TWI31G0850, TWI12G0539, TWI15G0927, TWI36G0305, TWI75G1747, TWI36G1687

Endoreduplication (3):
TWI60G1170, TWI18G0556, TWI34G0672

MapMan bin: Cell cycle organisation > DNA replication
Identifier: 13.2
Parent bin: Cell cycle organisation
Child terms with annotated genes: Cell cycle organisation > DNA replication > preinitiation (24); Cell cycle organisation > DNA replication > initiation (12); Cell cycle organisation > DNA replication > elongation (28); Cell cycle organisation > DNA replication > maturation (8); Cell cycle organisation > DNA replication > telomere replication (20); Cell cycle organisation > DNA replication > endoreduplication (3)
